L-arabinose degradation via L-ribulose in Paenibacillus algicola

Class: Carbohydrate degradation. Proteins placed by automatic annotation (unreviewed entries).

Sub-pathway: D-xylulose 5-phosphate from L-arabinose (bacterial route)
Step 1 of 3: L-arabinose isomerase (EC 5.3.1.4). Genes: araA (E6C60_1374, A0A4P8XKG7)
  beta-L-arabinopyranose = L-ribulose [RHEA:14821]
Step 2 of 3: ribulokinase (EC 2.7.1.16). Genes: araB (E6C60_1377, A0A4P8XIQ0)
  L-ribulose + ATP = L-ribulose 5-phosphate + ADP + H(+) [RHEA:22072]
  D-ribulose + ATP = D-ribulose 5-phosphate + ADP + H(+) [RHEA:17601]
